Solute transport > primary active transport > P-type ATPase superfamily > P1 family > P1B-type heavy metal cation-transporting ATPase (HMA)
Chara braunii, MapMan bin assignment (PLAZA 5.0)

Identifier: 24.1.2.1.1
Parent bin: Solute transport > primary active transport > P-type ATPase superfamily > P1 family

Genes assigned to this bin (5):
CBR_g20392, CBR_g29490, CBR_g41425, CBR_g23299, CBR_g38499
